Pathway: Biotin metabolism - Achromobacter mucicolens
KEGG pathway amui00780
Organism: Achromobacter mucicolens (Prokaryotes > Bacteria > Betaproteobacteria > Achromobacter)
Projected from a reference pathway through KEGG orthologs, so not all of it need apply to this organism.
Only part of this genome's gene assignments is listed here.
Class: Metabolism > Metabolism of cofactors and vitamins

Biotin (vitamin H or vitamin B7) is the essential cofactor of biotin-dependent carboxylases, such as pyruvate carboxylase and acetyl-CoA carboxylase. Mammals cannot synthesize biotin, while in bacteria, fungi, and plants it is synthesized from pimelate thioester through different pathways. In E. coli and many organisms, pimelate thioester is derived from malonyl-ACP. The pathway starts with the methylation to malonyl-ACP methyl ester, followed by the fatty acid chain elongation cycle to form pimeloyl-ACP methyl ester, which is then demethylated to form pimeloyl-ACP. Pimeloyl-ACP is converted to biotin through the final four steps in the biotin bicyclic ring assembly, which are conserved among biotin-producing organisms. In B. subtilis, biotin is derived from pimeloyl-ACP formed by oxidative cleavage of long-chain acyl-ACPs. Some bacteria synthesize biotin from pimeloyl-CoA derived from pimelate. Biotin is covalently attached to biotin-dependent carboxylase by biotin protein ligase, also known as holocarboxylase synthase in mammals, to form an active holocarboxylase. After degradation of the biotinylated carboxylase into biocytin, it is further degraded by biotinidase to release free biotin, which is recycled in holocarboxylase synthesis. Biotin is catabolized by beta-oxidation of the valeric acid side chain or oxidation of sulfur in the heterocyclic ring.

## Pimeloyl-ACP biosynthesis, BioC-BioH pathway, malonyl-ACP => pimeloyl-ACP (module M00572, complete in this genome)
(1) Malonyl-[acyl-carrier protein] => Malonyl-[acp] methyl ester. Reaction R09543.
(2) Malonyl-[acp] methyl ester => 3-Ketoglutaryl-[acp] methyl ester. Malonyl-[acp] methyl ester + Malonyl-[acyl-carrier protein] <=> 3-Ketoglutaryl-[acp] methyl ester + CO2 + Acyl-carrier protein (R10115, EC 2.3.1.41). Catalysed by 3-oxoacyl-[acyl-carrier-protein] synthase I: PE062_06180.
(3) 3-Ketoglutaryl-[acp] methyl ester => 3-Hydroxyglutaryl-[acp] methyl ester. 3-Ketoglutaryl-[acp] methyl ester + NADPH + H+ <=> 3-Hydroxyglutaryl-[acp] methyl ester + NADP+ (R10116, EC 1.1.1.100). Catalysed by 3-oxoacyl-[acyl-carrier protein] reductase: PE062_00785, PE062_05020, PE062_06650, PE062_06820, PE062_16395.
(4) 3-Hydroxyglutaryl-[acp] methyl ester => Enoylglutaryl-[acp] methyl ester. 3-Hydroxyglutaryl-[acp] methyl ester <=> Enoylglutaryl-[acp] methyl ester + H2O (R10117, EC 4.2.1.59). Catalysed by 3-hydroxyacyl-[acyl-carrier-protein] dehydratase: fabZ (PE062_07765).
(5) Enoylglutaryl-[acp] methyl ester => Glutaryl-[acp] methyl ester. Enoylglutaryl-[acp] methyl ester + NADPH + H+ <=> Glutaryl-[acp] methyl ester + NADP+ (R10118, EC 1.3.1.10). Catalysed by enoyl-[acyl-carrier protein] reductase I: fabI (PE062_17080), fabI (PE062_27025).
(6) Glutaryl-[acp] methyl ester => 3-Ketopimeloyl-[acp] methyl ester. Glutaryl-[acp] methyl ester + Malonyl-[acyl-carrier protein] <=> 3-Ketopimeloyl-[acp] methyl ester + CO2 + Acyl-carrier protein (R10119, EC 2.3.1.41). Catalysed by 3-oxoacyl-[acyl-carrier-protein] synthase I: PE062_06180.
(7) 3-Ketopimeloyl-[acp] methyl ester => 3-Hydroxypimeloyl-[acp] methyl ester. 3-Ketopimeloyl-[acp] methyl ester + NADPH + H+ <=> 3-Hydroxypimeloyl-[acp] methyl ester + NADP+ (R10120, EC 1.1.1.100). Catalysed by 3-oxoacyl-[acyl-carrier protein] reductase: PE062_00785, PE062_05020, PE062_06650, PE062_06820, PE062_16395.
(8) 3-Hydroxypimeloyl-[acp] methyl ester => Enoylpimeloyl-[acp] methyl ester. 3-Hydroxypimeloyl-[acp] methyl ester <=> Enoylpimeloyl-[acp] methyl ester + H2O (R10121, EC 4.2.1.59). Catalysed by 3-hydroxyacyl-[acyl-carrier-protein] dehydratase: fabZ.
(9) Enoylpimeloyl-[acp] methyl ester => Pimeloyl-[acyl-carrier protein] methyl ester. Enoylpimeloyl-[acp] methyl ester + NADPH + H+ <=> Pimeloyl-[acyl-carrier protein] methyl ester + NADP+ (R10122, EC 1.3.1.10). Catalysed by enoyl-[acyl-carrier protein] reductase I: fabI.
(10) Pimeloyl-[acyl-carrier protein] methyl ester => Pimeloyl-[acyl-carrier protein]. Reaction R09725.

## Biotin biosynthesis, pimeloyl-ACP/CoA => biotin (module M00123, complete in this genome)
(1) Pimeloyl-[acyl-carrier protein] => 8-Amino-7-oxononanoate. Pimeloyl-[acyl-carrier protein] + L-Alanine <=> 8-Amino-7-oxononanoate + Acyl-carrier protein + CO2 (R10124, EC 2.3.1.47). Catalysed by 8-amino-7-oxononanoate synthase: PE062_13905.
(2) New starting compound: Pimeloyl-CoA => 8-Amino-7-oxononanoate. Pimeloyl-CoA + L-Alanine <=> 8-Amino-7-oxononanoate + CoA + CO2 (R03210, EC 2.3.1.47). Catalysed by 8-amino-7-oxononanoate synthase: PE062_13905.
(3) 8-Amino-7-oxononanoate => 7,8-Diaminononanoate. Reaction R03231.
(4) 7,8-Diaminononanoate => Dethiobiotin. ATP + 7,8-Diaminononanoate + CO2 <=> ADP + Orthophosphate + Dethiobiotin (R03182, EC 6.3.3.3). Catalysed by dethiobiotin synthetase: bioD (PE062_13915).
(5) Dethiobiotin => Biotin. Dethiobiotin + Sulfur donor + 2 S-Adenosyl-L-methionine + 2 e- + 2 H+ <=> Biotin + 2 L-Methionine + 2 5'-Deoxyadenosine (R01078, EC 2.8.1.6). Catalysed by biotin synthase: bioB (PE062_17310).

## Further reactions
- 8-Amino-7-(carboxyamino)nonanoate => Dethiobiotin. 8-Amino-7-(carboxyamino)nonanoate + ATP <=> Dethiobiotin + ADP + Orthophosphate (R12934, EC 6.3.3.3). Catalysed by dethiobiotin synthetase: bioD.
- Biotin => Biotinyl-5'-AMP. ATP + Biotin <=> Diphosphate + Biotinyl-5'-AMP (R01074, EC 6.3.4.15). Catalysed by BirA family transcriptional regulator, biotin operon repressor / biotin---[acetyl-CoA-carboxylase] ligase: PE062_22885.
- Biotinyl-5'-AMP => Holo-[carboxylase]. Biotinyl-5'-AMP + Apo-[carboxylase] <=> AMP + Holo-[carboxylase] (R05145, EC 6.3.4.15). Catalysed by BirA family transcriptional regulator, biotin operon repressor / biotin---[acetyl-CoA-carboxylase] ligase: PE062_22885.

## Modules complete in this genome
- Biotin biosynthesis, pimeloyl-ACP/CoA => biotin (M00123)
- Pimeloyl-ACP biosynthesis, BioC-BioH pathway, malonyl-ACP => pimeloyl-ACP (M00572)
